Organism: Olea europaea
Source: MapMan bin assignment (PLAZA 5.0)

Regulatory factor (2):
Oeu009426.1, Oeu048956.1

Regulatory factor (1):
Oeu043862.1

Regulatory factor (2):
Oeu027580.1, Oeu050015.1

E3 ubiquitin protein ligase (5):
Oeu020162.2, Oeu026668.1, Oeu031442.1, Oeu031629.1, Oeu048820.2

MapMan bin: Cell cycle organisation > germline development > embryogenesis
Identifier: 13.7.4
Parent bin: Cell cycle organisation > germline development
Child terms with annotated genes: Cell cycle organisation > germline development > embryogenesis > regulatory factor (GEX1) (2); Cell cycle organisation > germline development > embryogenesis > regulatory factor (GEX3) (1); Cell cycle organisation > germline development > embryogenesis > regulatory factor (GCD1) (2); Cell cycle organisation > germline development > embryogenesis > E3 ubiquitin protein ligase (RHF) (5)
